Organism: Saccharicrinis fermentans DSM 9555 = JCM 21142. Proteins placed by automatic annotation (unreviewed entries).

Member: mannonate dehydratase (EC 4.2.1.8). Genes: uxuA (JCM21142_104431, W7Y484), uxuA (JCM21142_72736, W7Y8M0)
  D-mannonate = 2-dehydro-3-deoxy-D-gluconate + H2O [RHEA:20097]
Member: glucuronate isomerase (EC 5.3.1.12). Genes: uxaC (JCM21142_104435, W7YTC4)
  aldehydo-D-galacturonate = keto-D-tagaturonate [RHEA:27702]
  D-glucuronate = D-fructuronate [RHEA:13049]

Pathway: pentose and glucuronate interconversion (carbohydrate metabolism) in Saccharicrinis fermentans DSM 9555 = JCM 21142.
